A KEGG organism pathway
Organism: Nostoc sp. CENA543 (Prokaryotes > Bacteria > Cyanobacteriota > Nostoc)
Derived from the reference map by orthology, which does not show that the pathway is active here.

[Interactions and regulation (reference wiring, genes placed by orthology)]
  CLI64_07630 [MMAB] activates Cob(II)alamin by binding.

[Genes]
  CLI64_07630: cob(I)yrinic acid a c-diamide adenosyltransferase [K00798; EC 2.5.1.17]
  metH (CLI64_28145): methionine synthase [K00548; EC 2.1.1.13]

This pathway is Cobalamin transport and metabolism - Nostoc sp. CENA543.
KEGG pathway noe04980
Class: Organismal Systems > Digestive system
